Organism: Marininema halotolerans. Proteins placed by automatic annotation (unreviewed entries).

Sub-pathway: CoA from (R)-pantothenate
Step 1 of 5: pantothenate kinase (EC 2.7.1.33). Genes: coaA (SAMN05444972_105155, A0A1I6RKL2), coaX (SAMN05444972_109132, A0A1I6TB23)
  (R)-pantothenate + ATP = (R)-4'-phosphopantothenate + ADP + H(+) [RHEA:16373]
Step 3 of 5: phosphopantothenoylcysteine decarboxylase (EC 4.1.1.36); phosphopantothenate--cysteine ligase (CTP) (EC 6.3.2.5). Genes: coaBC (SAMN05444972_103106, A0A1I6QF58)
  N-[(R)-4-phosphopantothenoyl]-L-cysteine + H(+) = (R)-4'-phosphopantetheine + CO2 [RHEA:16793]
  (R)-4'-phosphopantothenate + L-cysteine + CTP = N-[(R)-4-phosphopantothenoyl]-L-cysteine + CMP + diphosphate + H(+) [RHEA:19397]
Step 4 of 5: pantetheine-phosphate adenylyltransferase (EC 2.7.7.3). Genes: coaD (SAMN05444972_103132, A0A1I6QFX2)
  (R)-4'-phosphopantetheine + ATP + H(+) = 3'-dephospho-CoA + diphosphate [RHEA:19801]
Step 5 of 5: dephospho-CoA kinase (EC 2.7.1.24). Genes: coaE (SAMN05444972_106140, A0A1I6S4K6)
  3'-dephospho-CoA + ATP = ADP + CoA + H(+) [RHEA:18245]

Pathway: coenzyme A biosynthesis (cofactor biosynthesis) in Marininema halotolerans.
